Phospholipid metabolism in Curtobacterium flaccumfaciens

Class: Lipid metabolism. Proteins placed by automatic annotation (unreviewed entries).

Other members. Genes: EDF64_11457 (A0A4R6DBV4), EDF64_111114 (A0A4R6DDP5)
